A KEGG organism pathway
Organism: Minicystis rosea (Prokaryotes > Bacteria > Myxococcota > Minicystis)
Derived from the reference map by orthology, which does not show that the pathway is active here.

[Interactions and regulation (reference wiring, genes placed by orthology)]
* A7982_06323 [cheA] group (A7982_06323 [cheA], A7982_06853 [cheA], A7982_10795 [cheA], A7982_11099 [cheA], A7982_13590 [cheA]) activates A7982_06322 [cheY]/A7982_12731 [cheY]/A7982_06854 [cheY] and A7982_11100 [cheB] group (A7982_11100 [cheB], A7982_05808 [cheB], A7982_06327 [cheB], A7982_10794 [cheB], A7982_13591 [cheB], A7982_06848 [cheB], A7982_12086 [cheBR], A7982_11081 [cheBR]) by phosphorylation.
* A7982_11100 [cheB] group activates and inhibits A7982_06851 [mcp]/A7982_09796 [mcp] by demethylation.
* A7982_06851 [mcp]/A7982_09796 [mcp] activates the complex of A7982_11095 [cheW] group (A7982_11095 [cheW], A7982_06324 [cheW], A7982_10797 [cheW], A7982_10799 [cheW], A7982_13587 [cheW], A7982_06852 [cheW]) + A7982_06323 [cheA] group.
* A7982_11096 [cheR] group (A7982_11096 [cheR], A7982_06326 [cheR], A7982_10798 [cheR], A7982_13588 [cheR], A7982_06849 [cheR], A7982_12086 [cheBR], A7982_11081 [cheBR]) activates and inhibits A7982_06851 [mcp]/A7982_09796 [mcp] by methylation.
* D-Ribose activates A7982_05262 [rbsB]/A7982_05254 [rbsB].

[Genes]
* A7982_06851: Methyl accepting chemotaxis protein [K03406]
* A7982_09796: methyl-accepting chemotaxis protein III (MCP-III) [K03406]
* A7982_05262: Ribose ABC transport system, periplasmic ribose-binding protein RbsB [K10439]
* A7982_05254: DNA-binding response regulator, AraC family protein [K10439]
* A7982_06323: Signal transduction histidine kinase CheA [K03407; EC 2.7.13.3]
* A7982_06853: Signal transduction histidine kinase CheA [K03407; EC 2.7.13.3]
* A7982_10795: Signal transduction histidine kinase CheA [K03407; EC 2.7.13.3]
* A7982_11099: Signal transduction histidine kinase CheA [K03407; EC 2.7.13.3]
* A7982_13590: Signal transduction histidine kinase CheA [K03407; EC 2.7.13.3]
* A7982_11095: Hypothetical protein [K03408]
* A7982_06324: Positive regulator of CheA protein activity [K03408]
* A7982_10797: Positive regulator of CheA protein activity [K03408]
* A7982_10799: Positive regulator of CheA protein activity [K03408]
* A7982_13587: hypothetical protein [K03408]
* A7982_06852: Positive regulator of CheA protein activity [K03408]
* A7982_06322: Chemotaxis regulator - transmits chemoreceptor signals to flagelllar motor components CheY [K03413]
* A7982_12731: Chemotaxis regulator - transmits chemoreceptor signals to flagelllar motor components CheY [K03413]
* A7982_06854: Chemotaxis regulator - transmits chemoreceptor signals to flagelllar motor components CheY [K03413]
* A7982_11100: Chemotaxis response regulator protein-glutamate methylesterase CheB [K03412; EC 3.1.1.61, 3.5.1.44]
* A7982_05808: Chemotaxis response regulator protein-glutamate methylesterase CheB [K03412; EC 3.1.1.61, 3.5.1.44]
* A7982_06327: Chemotaxis response regulator protein-glutamate methylesterase CheB [K03412; EC 3.1.1.61, 3.5.1.44]
* A7982_10794: Chemotaxis response regulator protein-glutamate methylesterase CheB [K03412; EC 3.1.1.61, 3.5.1.44]
* A7982_13591: Chemotaxis response regulator protein-glutamate methylesterase CheB [K03412; EC 3.1.1.61, 3.5.1.44]
* A7982_06848: Chemotaxis response regulator protein-glutamate methylesterase CheB [K03412; EC 3.1.1.61, 3.5.1.44]
* A7982_12086: Chemotaxis protein methyltransferase CheR [K13924; EC 2.1.1.80, 3.1.1.61]
* A7982_11081: Chemotaxis protein methyltransferase CheR [K13924; EC 2.1.1.80, 3.1.1.61]
* A7982_11096: Chemotaxis protein methyltransferase CheR [K00575; EC 2.1.1.80]
* A7982_06326: Chemotaxis protein methyltransferase CheR [K00575; EC 2.1.1.80]
* A7982_10798: Chemotaxis protein methyltransferase CheR [K00575; EC 2.1.1.80]
* A7982_13588: Chemotaxis protein methyltransferase CheR [K00575; EC 2.1.1.80]
* A7982_06849: Chemotaxis protein methyltransferase CheR [K00575; EC 2.1.1.80]
* A7982_04733: Flagellar motor rotation protein MotB [K02557]
* A7982_07508: Flagellar motor rotation protein MotB [K02557]
* A7982_08753: Flagellar motor rotation protein MotB [K02557]
* A7982_09650: Flagellar motor rotation protein MotB [K02557]

Name of this pathway: Bacterial chemotaxis - Minicystis rosea
KEGG pathway mrm02030
Class: Cellular Processes > Cell motility
